A KEGG organism pathway
Organism: Candidatus Atelocyanobacterium thalassa (Prokaryotes > Bacteria > Cyanobacteriota > Atelocyanobacterium)
Genes are placed on KEGG's reference pathway by orthology. The organism may not use every step.

Reactions
* Hexadecanoic acid <=> Palmitoyl-CoA. ATP + Hexadecanoic acid + CoA <=> AMP + Palmitoyl-CoA + Diphosphate (R01280, EC 6.2.1.3). Catalysed by long-chain-fatty-acid---CoA ligase: UCYN_01980.
* Aldehyde <=> Fatty acid. Aldehyde + NAD+ + H2O <=> Fatty acid + NADH + H+ (R00631, EC 1.2.1.3). Catalysed by aldehyde dehydrogenase (NAD+): UCYN_10920.

Name of this pathway: Fatty acid degradation - Candidatus Atelocyanobacterium thalassa
KEGG pathway cyu00071
Class: Metabolism > Lipid metabolism

Modules complete in this genome
* beta-Oxidation, acyl-CoA synthesis (M00086)
